Pathway: Carotenoid biosynthesis - Psychrobacillus sp. AK 1817
KEGG pathway psyh00906
Organism: Psychrobacillus sp. AK 1817 (Prokaryotes > Bacteria > Bacilli > Psychrobacillus)
Genes are placed on KEGG's reference pathway by orthology. The organism may not use every step.
Class: Metabolism > Metabolism of terpenoids and polyketides

## Staphyloxanthin biosynthesis, bacteria, farnesyl-PP => staphyloxanthin (module M01038, partly present)
Step 1: trans,trans-Farnesyl diphosphate => Presqualene diphosphate. 2 trans,trans-Farnesyl diphosphate <=> Diphosphate + Presqualene diphosphate (R00702, EC 2.5.1.96). Catalysed by 4,4'-diapophytoene synthase: D0S48_20350.
Step 2: Presqualene diphosphate => 4,4'-Diapophytoene. Presqualene diphosphate <=> 4,4'-Diapophytoene + Diphosphate (R09793, EC 2.5.1.96). Catalysed by 4,4'-diapophytoene synthase: D0S48_20350.
Step 3: 4,4'-Diapophytoene => 4,4'-Diaponeurosporene. Reaction R07653. No gene is listed for this step.
Step 4: 4,4'-Diaponeurosporene => 4,4'-Diaponeurosporen-4-al. 4,4'-Diaponeurosporene + 2 Reduced acceptor + 2 Oxygen <=> 4,4'-Diaponeurosporen-4-al + 2 Acceptor + 3 H2O (R09727, EC 1.14.99.44). Catalysed by diapolycopene oxygenase: crtI (D0S48_20355).
Step 5: 4,4'-Diaponeurosporen-4-al => 4,4'-Diaponeurosporenic acid. 4,4'-Diaponeurosporen-4-al + Reduced acceptor + Oxygen <=> 4,4'-Diaponeurosporenic acid + Acceptor + H2O (R09728, EC 1.2.99.-). Catalysed by diapolycopene oxygenase: crtI.
Step 6: 4,4'-Diaponeurosporenic acid => Glucosyl-4,4'-diaponeurosporenoate. Reaction R07655. No gene is listed for this step.
Step 7: Glucosyl-4,4'-diaponeurosporenoate <=> Staphyloxanthin (R07656, EC 2.3.1.-). Catalysed by glycosyl-4,4'-diaponeurosporenoate acyltransferase: D0S48_20365.

## Further reactions
  15-cis-Phytoene => all-trans-Phytofluene. 15-cis-Phytoene + Acceptor <=> all-trans-Phytofluene + Reduced acceptor (R09692, EC 1.3.99.28, 1.3.99.29, 1.3.99.31). Catalysed by phytoene desaturase: crtI (D0S48_20345).
  all-trans-Phytofluene => all-trans-zeta-Carotene. all-trans-Phytofluene + Acceptor <=> all-trans-zeta-Carotene + Reduced acceptor (R04787, EC 1.3.99.28, 1.3.99.29, 1.3.99.31). Catalysed by phytoene desaturase: crtI.
  all-trans-zeta-Carotene => all-trans-Neurosporene. all-trans-zeta-Carotene + Reduced acceptor + Oxygen <=> all-trans-Neurosporene + 2 H2O + Acceptor (R04798, EC 1.3.99.26, 1.3.99.28, 1.3.99.31). Catalysed by phytoene desaturase: crtI.
  all-trans-Neurosporene => Lycopene. all-trans-Neurosporene + Reduced acceptor + Oxygen <=> Lycopene + Acceptor + 2 H2O (R04800, EC 1.3.99.26, 1.3.99.31). Catalysed by phytoene desaturase: crtI.
  4,4'-Diaponeurosporene => 4,4'-Diaponeurosporenic acid. 4,4'-Diaponeurosporene + 3 Reduced acceptor + 3 Oxygen <=> 4,4'-Diaponeurosporenic acid + 3 Acceptor + 4 H2O (R07654). Catalysed by diapolycopene oxygenase: crtI.
  4,4'-Diapolycopene => 4,4'-Diapolycopenedial. 4,4'-Diapolycopene + 4 Reduced acceptor + 4 Oxygen <=> 4,4'-Diapolycopenedial + 4 Acceptor + 6 H2O (R09671, EC 1.14.99.44). Catalysed by diapolycopene oxygenase: crtI.
